Thiamine metabolism - Sanguibacter biliveldensis
KEGG pathway sbil00730
Organism: Sanguibacter biliveldensis (Prokaryotes > Bacteria > Actinomycetota > Sanguibacter)
Genes are placed on KEGG's reference pathway by orthology. The organism may not use every step.
Only part of this genome's gene assignments is listed here.
Class: Metabolism > Metabolism of cofactors and vitamins

Thiamine salvage pathway, HMP/HET => TMP (module M00899, complete in this genome)
Step 1: 5-(2-Hydroxyethyl)-4-methylthiazole => 4-Methyl-5-(2-phosphooxyethyl)thiazole. ATP + 5-(2-Hydroxyethyl)-4-methylthiazole <=> ADP + 4-Methyl-5-(2-phosphooxyethyl)thiazole (R04448, EC 2.7.1.50). Catalysed by hydroxyethylthiazole kinase: thiM (SANBI_002633).
Step 2: New starting compound: 4-Amino-5-hydroxymethyl-2-methylpyrimidine => 4-Amino-2-methyl-5-(phosphooxymethyl)pyrimidine. ATP + 4-Amino-5-hydroxymethyl-2-methylpyrimidine <=> ADP + 4-Amino-2-methyl-5-(phosphooxymethyl)pyrimidine (R03471, EC 2.7.1.49). Catalysed by hydroxymethylpyrimidine kinase / phosphomethylpyrimidine kinase / thiamine-phosphate diphosphorylase: SANBI_002631.
Step 3: 4-Amino-2-methyl-5-(phosphooxymethyl)pyrimidine => 4-Amino-5-hydroxymethyl-2-methylpyrimidine diphosphate. ATP + 4-Amino-2-methyl-5-(phosphooxymethyl)pyrimidine <=> ADP + 4-Amino-5-hydroxymethyl-2-methylpyrimidine diphosphate (R04509, EC 2.7.4.7). Catalysed by hydroxymethylpyrimidine kinase / phosphomethylpyrimidine kinase / thiamine-phosphate diphosphorylase: SANBI_002631.
Step 4: 4-Amino-5-hydroxymethyl-2-methylpyrimidine diphosphate + 4-Methyl-5-(2-phosphooxyethyl)thiazole => Thiamin monophosphate. 4-Amino-5-hydroxymethyl-2-methylpyrimidine diphosphate + 4-Methyl-5-(2-phosphooxyethyl)thiazole <=> Diphosphate + Thiamin monophosphate (R03223, EC 2.5.1.3). Catalysed by thiamine-phosphate pyrophosphorylase: thiE (SANBI_002632); hydroxymethylpyrimidine kinase / phosphomethylpyrimidine kinase / thiamine-phosphate diphosphorylase: SANBI_002631.

Further reactions
  4-Amino-5-hydroxymethyl-2-methylpyrimidine diphosphate + 2-(2-Carboxy-4-methylthiazol-5-yl)ethyl phosphate => Thiamin monophosphate. 4-Amino-5-hydroxymethyl-2-methylpyrimidine diphosphate + 2-(2-Carboxy-4-methylthiazol-5-yl)ethyl phosphate <=> Thiamin monophosphate + Diphosphate + CO2 (R10712, EC 2.5.1.3). Catalysed by thiamine-phosphate pyrophosphorylase: thiE; hydroxymethylpyrimidine kinase / phosphomethylpyrimidine kinase / thiamine-phosphate diphosphorylase: SANBI_002631.
  Thiamin monophosphate => Thiamin diphosphate. ATP + Thiamin monophosphate <=> ADP + Thiamin diphosphate (R00617, EC 2.7.4.16). Catalysed by thiamine-monophosphate kinase: SANBI_001106.
  Thiamin monophosphate => Thiamine. Thiamin monophosphate + H2O <=> Thiamine + Orthophosphate (R02135, EC 3.1.3.1, 3.1.3.100). Catalysed by alkaline phosphatase: SANBI_000331; ribosome biogenesis GTPase / thiamine phosphate phosphatase: rsgA (SANBI_000931), rsgA (SANBI_003605).
  Thiamin diphosphate => Thiamin monophosphate. Thiamin diphosphate + H2O <=> Thiamin monophosphate + Orthophosphate (R00615, EC 3.6.1.-). Catalysed by ribosome biogenesis GTPase / thiamine phosphate phosphatase: rsgA.
  Thiamin diphosphate => Thiamin triphosphate. Thiamin diphosphate + ADP <=> Thiamin triphosphate + AMP (R11319, EC 2.7.4.3). Catalysed by adenylate kinase: SANBI_002881.
  D-Glyceraldehyde 3-phosphate + Pyruvate => 1-Deoxy-D-xylulose 5-phosphate. Pyruvate + D-Glyceraldehyde 3-phosphate <=> 1-Deoxy-D-xylulose 5-phosphate + CO2 (R05636, EC 2.2.1.7). Catalysed by 1-deoxy-D-xylulose-5-phosphate synthase: dxs (SANBI_001559).
  [Enzyme]-cysteine + L-Cysteine => [Enzyme]-S-sulfanylcysteine. [Enzyme]-cysteine + L-Cysteine <=> [Enzyme]-S-sulfanylcysteine + L-Alanine (R07460, EC 2.8.1.7). Catalysed by cysteine desulfurase: SANBI_001033, SANBI_001489.

Modules complete in this genome
  Thiamine salvage pathway, HMP/HET => TMP (M00899)
